A KEGG organism pathway
Organism: Leuconostoc lactis (Prokaryotes > Bacteria > Bacilli > Leuconostoc)
Derived from the reference map by orthology, which does not show that the pathway is active here.

Reactions
- L-Tyrosine <=> 3-(4-Hydroxyphenyl)pyruvate. L-Tyrosine + 2-Oxoglutarate <=> 3-(4-Hydroxyphenyl)pyruvate + L-Glutamate (R00734, EC 2.6.1.9). Catalysed by histidinol-phosphate aminotransferase: BCR17_06185.
- Prephenate => 3-(4-Hydroxyphenyl)pyruvate. Prephenate + NAD+ <=> 3-(4-Hydroxyphenyl)pyruvate + CO2 + NADH + H+ (R01728, EC 1.3.1.12). Catalysed by prephenate dehydrogenase: BCR17_00575.

Name of this pathway: Novobiocin biosynthesis - Leuconostoc lactis
KEGG pathway llf00401
Class: Metabolism > Biosynthesis of other secondary metabolites
